Guanine degradation in Gadus morhua

Class: Purine metabolism. Proteins placed by automatic annotation (unreviewed entries).

Sub-pathway: xanthine from guanine
Step 1 of 1: guanine deaminase (EC 3.5.4.3). Genes: GDA (A0A8C4Z8N8)
  guanine + H2O + H(+) = xanthine + NH4(+) [RHEA:14665]
